Pyrimidine biosynthesis in Glaciihabitans INWT7

Genome GCF_014217685.1 (Actinomycetota); 9 of 10 orthologous groups present.

- PyrB, Asparta (COG0540; Hte carbamoyltransferase, catalytic subunit): F1C58_RS08205 (WP_185200665.1, 316 aa)
- AllB, Dihydroorotase (COG0044; EC 3.5.2.3): F1C58_RS03570 (WP_185202657.1, 445 aa), F1C58_RS08200 (WP_185200664.1, 449 aa), F1C58_RS11285 (WP_185201204.1, 479 aa)
  (S)-dihydroorotate + H2O = N-carbamoyl-L-aspartate + H(+)
- PyrD, Dihydroorotate dehydrogenase (COG0167; EC 1.3.5.2): F1C58_RS06795 (WP_185203665.1, 342 aa)
  (S)-dihydroorotate + a quinone = orotate + a quinol
- PyrE, Orotate phosphoribosyltransferase (COG0461; EC 2.4.2.10): F1C58_RS15375 (WP_185201911.1, 183 aa)
  orotidine 5'-phosphate + diphosphate = orotate + 5-phospho-alpha-D-ribose 1-diphosphate
- PyrF, Orotidine-5'-phosphate decarboxylase (COG0284; EC 4.1.1.23): F1C58_RS08180 (WP_255461025.1, 300 aa)
  orotidine 5'-phosphate + H(+) = UMP + CO2
- Adk, Adenylate kinase (COG0563; EC 2.7.4.3): F1C58_RS09090 (WP_185200814.1, 188 aa), F1C58_RS10405 (WP_185201044.1, 176 aa), F1C58_RS14170 (WP_185201701.1, 196 aa)
  AMP + ATP = 2 ADP
- PyrH, Uridylate kinase (COG0528; EC 2.7.4.22): F1C58_RS10990 (WP_185201149.1, 237 aa)
  UMP + ATP = UDP + ADP
- Ndk, Nucleoside diphosphate kinase (COG0105; EC 2.7.4.6): F1C58_RS09765 (WP_185200931.1, 138 aa)
  (1) a ribonucleoside 5'-diphosphate + ATP = a ribonucleoside 5'-triphosphate + ADP. (2) a 2'-deoxyribonucleoside 5'-diphosphate + ATP = a 2'-deoxyribonucleoside 5'-triphosphate + ADP
- PyrG, CTP synthase (UTP-ammonia lyase) (COG0504; EC 6.3.4.2): F1C58_RS06370 (WP_304599277.1, 567 aa)
  UTP + L-glutamine + ATP + H2O = CTP + L-glutamate + ADP + phosphate + 2 H(+)
Not found in this genome: PyrC (COG0418)
